L-leucine biosynthesis in Bradyrhizobium ivorense

Class: Amino-acid biosynthesis. Proteins placed by automatic annotation (unreviewed entries).

Sub-pathway: L-leucine from 3-methyl-2-oxobutanoate
Step 1 of 4: 2-isopropylmalate synthase (EC 2.3.3.13). Genes: leuA_2 (CI1B_63360, A0A508TPW5)
  3-methyl-2-oxobutanoate + acetyl-CoA + H2O = (2S)-2-isopropylmalate + CoA + H(+) [RHEA:21524]
Step 2 of 4: 3-isopropylmalate dehydratase (EC 4.2.1.33). Genes: leuD_1 (CI1B_05410, A0A508SSL0), leuC_1 (CI1B_05330, A0A508SUM4), leuD_2 (CI1B_81150, A0A508TZC2), leuC_2 (CI1B_81160, A0A508U0H6)
  (2R,3S)-3-isopropylmalate = (2S)-2-isopropylmalate [RHEA:32287]
Step 3 of 4: 3-isopropylmalate dehydrogenase (EC 1.1.1.85). Genes: leuB_1 (CI1B_05510, A0A508SSL9), leuB_2 (CI1B_81140, A0A508U013)
  (2R,3S)-3-isopropylmalate + NAD(+) = 4-methyl-2-oxopentanoate + CO2 + NADH [RHEA:32271]
Step 4 of 4: branched-chain-amino-acid transaminase (EC 2.6.1.42). Genes: ilvE (CI1B_24940, A0A508T1S0)
  L-leucine + 2-oxoglutarate = 4-methyl-2-oxopentanoate + L-glutamate [RHEA:18321]
  L-isoleucine + 2-oxoglutarate = (S)-3-methyl-2-oxopentanoate + L-glutamate [RHEA:24801]
  L-valine + 2-oxoglutarate = 3-methyl-2-oxobutanoate + L-glutamate [RHEA:24813]
